Organism: Brassica juncea

Inferred computationally, by protein orthology, from the curated rice pathway; names of forms and residue numbers follow that pathway's proteins.

Steps:

Reaction 1: Conversion of Glu-6P into Inositol-3P
Equation: Glc6P → I3P
Location: cytosol
Catalyst: BjuB01g31240S, inositol-3-phosphate synthase activity (EC 5.5.1.4)
Where:
  Glc6P = D-glucopyranose 6-phosphate
  I3P = 1D-myo-inositol 3-phosphate

Participating genes (1): BjuB01g31240S

Name of the pathway: Myo-inositol biosynthesis
Plant Reactome R-BJU-1119378; GO: inositol biosynthetic process (GO:0006021)

Parent pathway: Secondary metabolism